Mismatch repair - Blautia wexlerae
KEGG pathway bwx03430
Organism: Blautia wexlerae (Prokaryotes > Bacteria > Clostridia > Blautia)
Projected from a reference pathway through KEGG orthologs, so not all of it need apply to this organism.
Class: Genetic Information Processing > Replication and repair

DNA mismatch repair (MMR) is a highly conserved biological pathway that plays a key role in maintaining genomic stability. MMR corrects DNA mismatches generated during DNA replication, thereby preventing mutations from becoming permanent in dividing cells. MMR also suppresses homologous recombination and was recently shown to play a role in DNA damage signaling. Defects in MMR are associated with genome-wide instability, predisposition to certain types of cancer including HNPCC, resistance to certain chemotherapeutic agents, and abnormalities in meiosis and sterility in mammalian systems. The Escherichia coli MMR pathway has been extensively studied and is well characterized. In E. coli, the mismatch-activated MutS-MutL-ATP complex licenses MutH to incise the nearest unmethylated GATC sequence. UvrD and an exonuclease generate a gap. This gap is filled by pol III and DNA ligase. The GATC sites are then methylated by Dam. Several human MMR proteins have been identified based on their homology to E. coli MMR proteins. These include human homologs of MutS and MutL. Although E. coli MutS and MutL proteins are homodimers, human MutS and MutL homologs are heterodimers. The role of hemimethylated dGATC sites as a signal for strand discrimination is not conserved from E. coli to human. Human MMR is presumed to be nick-directed in vivo, and is thought to discriminate daughter and template strands using a strand-specific nick.

Genes
* mutS (NQ550_10625): DNA mismatch repair protein MutS [K03555]
* NQ550_05135: endonuclease MutS2 [K07456]
* NQ550_14335: ATP-dependent helicase [K03657; EC 5.6.2.4]
* NQ550_15570: AAA family ATPase [K03657; EC 5.6.2.4]
* pcrA (NQ550_16665): DNA helicase PcrA [K03657; EC 5.6.2.4]
* xseA (NQ550_14265): exodeoxyribonuclease VII large subunit [K03601; EC 3.1.11.6]
* xseB (NQ550_14260): exodeoxyribonuclease VII small subunit [K03602; EC 3.1.11.6]
* recJ (NQ550_12530): single-stranded-DNA-specific exonuclease RecJ [K07462; EC 3.1.-.-]
* NQ550_04385: single-stranded DNA-binding protein [K03111]
* NQ550_00405: DNA polymerase III subunit alpha [K02337; EC 2.7.7.7]
* NQ550_04930: PolC-type DNA polymerase III [K03763; EC 2.7.7.7]
* dnaN (NQ550_00010): DNA polymerase III subunit beta [K02338; EC 2.7.7.7]
* dnaX (NQ550_01640): DNA polymerase III subunit gamma/tau [K02343; EC 2.7.7.7]
* holA (NQ550_02640): DNA polymerase III subunit delta [K02340; EC 2.7.7.7]
* holB (NQ550_00095): DNA polymerase III subunit delta' [K02341; EC 2.7.7.7]
* ligA (NQ550_03900): NAD-dependent DNA ligase LigA [K01972; EC 6.5.1.2]
* ligA (NQ550_11280): NAD-dependent DNA ligase LigA [K01972; EC 6.5.1.2]
